Methionine biosynthesis in Candidatus Fukatsuia symbiotica 5D

Genome GCF_003122425.1 (Gammaproteobacteria); 2 of 10 orthologous groups present.

- ThrA, Homoserine dehydrogenase (COG0460; EC 1.1.1.3): CCS41_RS04125 (WP_072550344.1, 822 aa)
- MetK, S-adenosylmethionine synthetase (COG0192; EC 2.5.1.6): CCS41_RS05725 (WP_072551096.1, 384 aa)
Not found in this genome: MetA (COG1897), MetC (COG0626), MET2 (COG2021), MET17 (COG2873), MetE (COG0620), MetH1 (COG0646), MetH2 (COG1410), MetK2 (COG1812)
